# Flagellar assembly - Bacillus caldolyticus
KEGG pathway bcal02040
Organism: Bacillus caldolyticus (Prokaryotes > Bacteria > Bacilli > Geobacillus)
The steps and any description are KEGG's general ones. This genome's genes are matched to them by orthology.
Class: Cellular Processes > Cell motility

Genes:
CWI35_04170: flagellar hook-basal body complex protein FliE [K02408]
CWI35_04165: flagellar basal body M-ring protein FliF [K02409]
CWI35_04160: flagellar motor switch protein FliG [K02410]
CWI35_04155: flagellar assembly protein FliH [K02411]
fliI (CWI35_04150): flagellar protein export ATPase FliI [K02412; EC 7.4.2.8]
fliJ (CWI35_04145): flagellar export protein FliJ [K02413]
CWI35_04135: flagellar hook-length control protein FliK [K02414]
CWI35_04115: flagellar basal body-associated protein FliL [K02415]
CWI35_04110: flagellar motor switch protein FliM [K02416]
CWI35_04105: flagellar motor switch phosphatase FliY [K02417]
CWI35_04095: flagellar protein [K02418]
fliP (CWI35_04090): flagellar biosynthetic protein FliP [K02419]
fliQ (CWI35_04085): flagellar biosynthetic protein FliQ [K02420]
flhA (CWI35_04055): flagellar biosynthesis protein FlhA [K02400]
flhB (CWI35_04060): flagellar biosynthesis protein FlhB [K02401]
CWI35_04180: flagellar basal body rod protein FlgB [K02387]
CWI35_04130: flagellar hook assembly protein FlgD [K02389]
flgG (CWI35_04125): flagellar basal-body rod protein FlgG [K02390]
CWI35_11410: flagellar biosynthesis protein FlgC [K02391]
CWI35_11415: flagellar biosynthesis protein FlgG [K02392]
CWI35_12235: flagellar hook-associated protein FlgK [K02396]
CWI35_12240: flagellar hook-associated protein FlgL [K02397]
CWI35_12210: flagellin [K02406]
CWI35_12260: flagellin [K02406]
CWI35_12355: flagellar cap protein FliD [K02407]
fliS (CWI35_12205): flagellar export chaperone FliS [K02422]
CWI35_12360: flagellar protein FliS [K02422]
CWI35_12365: flagellar protein FliT [K02423]
CWI35_15740: flagellar motor stator protein MotA [K02556]
CWI35_15735: flagellar motor protein MotB [K02557]
flgM (CWI35_12225): flagellar biosynthesis anti-sigma factor FlgM [K02398]
CWI35_15985: RNA polymerase sigma factor RpoD [K03086]
CWI35_12670: RNA polymerase sigma-54 factor [K03092]
CWI35_04015: FliA/WhiG family RNA polymerase sigma factor [K02405]
